MapMan bin: Protein translocation > mitochondrion > inner mitochondrion membrane TIM22 insertion system > Tim10 component
Species: Arabidopsis thaliana
Database: MapMan bin assignment (Mercator4 X4, Ensembl Plants 39)
Identifier: 23.2.4.4
Parent bin: Protein translocation > mitochondrion > inner mitochondrion membrane TIM22 insertion system

Genes assigned to this bin (1):
- TIM10 (Tim10/DDP family zinc finger protein)
